Pantothenate and CoA biosynthesis - Halyomorpha halys (brown marmorated stink bug)
KEGG pathway hhal00770
Organism: Halyomorpha halys (brown marmorated stink bug) (Eukaryotes > Animals > Insects > other Insecta)
Derived from the reference map by orthology, which does not show that the pathway is active here.
Class: Metabolism > Metabolism of cofactors and vitamins

Coenzyme A biosynthesis, pantothenate => CoA (module M00120, complete in this genome)
(1) Pantothenate => D-4'-Phosphopantothenate. ATP + Pantothenate <=> ADP + D-4'-Phosphopantothenate (R03018, EC 2.7.1.33). Catalysed by type II pantothenate kinase: fbl (106685036).
(2) D-4'-Phosphopantothenate => (R)-4'-Phosphopantothenoyl-L-cysteine. ATP + D-4'-Phosphopantothenate + L-Cysteine <=> AMP + Diphosphate + (R)-4'-Phosphopantothenoyl-L-cysteine (R04230, EC 6.3.2.51). Catalysed by phosphopantothenate---cysteine ligase (ATP): Ppcs (106690778).
(3) (R)-4'-Phosphopantothenoyl-L-cysteine => Pantetheine 4'-phosphate. (R)-4'-Phosphopantothenoyl-L-cysteine <=> Pantetheine 4'-phosphate + CO2 (R03269, EC 4.1.1.36). Catalysed by phosphopantothenoylcysteine decarboxylase: Ppcdc (106683054).
(4) Pantetheine 4'-phosphate <=> Dephospho-CoA. ATP + Pantetheine 4'-phosphate <=> Diphosphate + Dephospho-CoA (R03035, EC 2.7.7.3). Catalysed by phosphopantetheine adenylyltransferase / dephospho-CoA kinase: Ppat-Dpck (106687948).
(5) Dephospho-CoA => CoA. ATP + Dephospho-CoA <=> ADP + CoA (R00130, EC 2.7.1.24). Catalysed by phosphopantetheine adenylyltransferase / dephospho-CoA kinase: Ppat-Dpck.

Pyrimidine degradation, uracil => beta-alanine, thymine => 3-aminoisobutanoate (module M00046, complete in this genome)
(1) Uracil <=> 5,6-Dihydrouracil. 5,6-Dihydrouracil + NADP+ <=> Uracil + NADPH + H+ (R00978, EC 1.3.1.2). Catalysed by dihydropyrimidine dehydrogenase (NADP+): su(r) (106680075).
(2) 5,6-Dihydrouracil => 3-Ureidopropionate. 5,6-Dihydrouracil + H2O <=> 3-Ureidopropionate (R02269, EC 3.5.2.2). Catalysed by dihydropyrimidinase: 106686770, 106689509.
(3) 3-Ureidopropionate => beta-Alanine. 3-Ureidopropionate + H2O <=> beta-Alanine + CO2 + Ammonia (R00905, EC 3.5.1.6). Catalysed by beta-ureidopropionase: pyd3 (106677158).
(4) New starting compound: Thymine => (R)-5,6-Dihydrothymine. (R)-5,6-Dihydrothymine + NADP+ <=> Thymine + NADPH + H+ (R01415, EC 1.3.1.2). Catalysed by dihydropyrimidine dehydrogenase (NADP+): su(r).
(5) (R)-5,6-Dihydrothymine => (R)-3-Ureidoisobutyrate. (R)-5,6-Dihydrothymine + H2O <=> (R)-3-Ureidoisobutyrate (R03055, EC 3.5.2.2). Catalysed by dihydropyrimidinase: 106686770, 106689509.
(6) (R)-3-Ureidoisobutyrate => (R)-3-Amino-2-methylpropanoate. (R)-3-Ureidoisobutyrate + H2O <=> (R)-3-Amino-2-methylpropanoate + CO2 + Ammonia (R04666, EC 3.5.1.6). Catalysed by beta-ureidopropionase: pyd3.

Further reactions
L-Valine <=> 3-Methyl-2-oxobutanoic acid. L-Valine + 2-Oxoglutarate <=> 3-Methyl-2-oxobutanoic acid + L-Glutamate (R01214, EC 2.6.1.42). Catalysed by branched-chain amino acid aminotransferase: Bcat (106691811).
L-Aspartate => beta-Alanine. L-Aspartate <=> beta-Alanine + CO2 (R00489, EC 4.1.1.11). Catalysed by sulfinoalanine decarboxylase / aspartate 1-decarboxylase: 106691111.
3-Aminopropanal => beta-Alanine. 3-Aminopropanal + NAD+ + H2O <=> beta-Alanine + NADH + H+ (R00904, EC 1.2.1.3). Catalysed by aldehyde dehydrogenase (NAD+): 106677483, 106677484, 106678556, 106681371, 106688456.
CoA + Apo-[acyl-carrier protein] => Acyl-carrier protein + Adenosine 3',5'-bisphosphate. CoA + Apo-[acyl-carrier protein] <=> Adenosine 3',5'-bisphosphate + Acyl-carrier protein (R01625, EC 2.7.8.-). Catalysed by 4'-phosphopantetheinyl transferase: 112210062.
Pantetheine => Pantetheine 4'-phosphate. ATP + Pantetheine <=> ADP + Pantetheine 4'-phosphate (R02971, EC 2.7.1.33). Catalysed by type II pantothenate kinase: fbl.
N-((R)-Pantothenoyl)-L-cysteine => (R)-4'-Phosphopantothenoyl-L-cysteine. ATP + N-((R)-Pantothenoyl)-L-cysteine <=> ADP + (R)-4'-Phosphopantothenoyl-L-cysteine (R04391, EC 2.7.1.33). Catalysed by type II pantothenate kinase: fbl.

Modules complete in this genome
Pyrimidine degradation, uracil => beta-alanine, thymine => 3-aminoisobutanoate (M00046)
Coenzyme A biosynthesis, pantothenate => CoA (M00120)
